Threonine biosynthesis from homoserine

Organism: Vigna radiata
Source: Plant Reactome R-VRA-1119262; GO: L-threonine biosynthetic process (GO:0009088)

Inferred computationally, by protein orthology, from the curated rice pathway; names of forms and residue numbers follow that pathway's proteins.

Parent pathway: Amino acid biosynthesis

Steps:

Reaction 1: threonine synthase
O-phospho-L-homoserine + H2O => Pi + L-Thr
Takes place in: cytosol
Catalyst: Homologues of threonine synthase (LOC_OS01G49890.1), threonine synthase activity (EC 4.2.3.1)
Where:
  L-Thr = L-threonine zwitterion
  Homologues of threonine synthase (LOC_OS01G49890.1) = any of LOC106769504, Vradi05g21230

Genes (2): LOC106769504, Vradi05g21230